A KEGG organism pathway
Organism: Chionomys nivalis (European snow vole) (Eukaryotes > Animals > Mammals > Rodents)
Projected from a reference pathway through KEGG orthologs, so not all of it need apply to this organism.
Only part of this genome's gene assignments is listed here.

Reaction sequence 1:
1. sn-Glycerol 3-phosphate => 1-Acyl-sn-glycerol 3-phosphate. sn-Glycerol 3-phosphate + Acyl-CoA <=> 1-Acyl-sn-glycerol 3-phosphate + CoA (R00851, EC 2.3.1.15). Catalysed by glycerol-3-phosphate O-acyltransferase 1/2: Gpam (130879572).
2. 1-Acyl-sn-glycerol 3-phosphate => Phosphatidate. Phosphatidate + CoA <=> 1-Acyl-sn-glycerol 3-phosphate + Acyl-CoA (R02241, EC 2.3.1.51). Catalysed by lysophosphatidate acyltransferase: Agpat1 (130862215), Agpat2 (130864572); lysocardiolipin and lysophospholipid acyltransferase: Lclat1 (130886627); lysophospholipid acyltransferase 1/2: Mboat2 (130881314), Mboat1 (130885835); lysophosphatidic acid acyltransferase / lysophosphatidylinositol acyltransferase: Agpat4 (130870266), Agpat3 (130890527); lysophosphatidiate acyltransferase: Agpat5 (130862740).
3. Phosphatidate => 1,2-Diacyl-sn-glycerol. Phosphatidate + H2O <=> 1,2-Diacyl-sn-glycerol + Orthophosphate (R02239, EC 3.1.3.4). Catalysed by phospholipid phosphatase: Plpp2 (130875835), Plpp3 (130884178), Plpp1 (130887239); phosphatidate phosphatase LPIN: Lpin2 (130866898), Lpin1 (130873444), Lpin3 (130881300); diacylglycerol diphosphate phosphatase / phosphatidate phosphatase: Plpp5 (130862517), Plpp4 (130880319).
4. 1,2-Diacyl-sn-glycerol => Triacylglycerol. Triacylglycerol + CoA <=> 1,2-Diacyl-sn-glycerol + Acyl-CoA (R02251, EC 2.3.1.20). Catalysed by diacylglycerol O-acyltransferase 1: Dgat1 (130889207); diacylglycerol O-acyltransferase 2: Dgat2 (130865280); 2-acylglycerol O-acyltransferase 3: Mogat3 (130871397).

Reaction sequence 2:
1. Triacylglycerol => 1,2-Diacyl-sn-glycerol. Triacylglycerol + H2O <=> 1,2-Diacyl-sn-glycerol + Fatty acid (R02250, EC 3.1.1.3). Catalysed by bile salt-stimulated lipase: Cel (130864868); patatin-like phospholipase domain-containing protein 3: Pnpla3 (130889150); pancreatic lipase-related protein 1: 130880005; patatin-like phospholipase domain-containing protein 2: Pnpla2 (130880619); endothelial lipase: Lipg (130886699).
2. 1,2-Diacyl-sn-glycerol => 1-Acylglycerol. 1,2-Diacyl-sn-glycerol + H2O <=> 1-Acylglycerol + Fatty acid (R02687, EC 3.1.1.3). Catalysed by bile salt-stimulated lipase: Cel; patatin-like phospholipase domain-containing protein 3: Pnpla3; pancreatic lipase-related protein 1: 130880005; patatin-like phospholipase domain-containing protein 2: Pnpla2; endothelial lipase: Lipg.
3. 1-Acylglycerol => Glycerol. 1-Acylglycerol + H2O <=> Glycerol + Fatty acid (R01351, EC 3.1.1.23). Catalysed by acylglycerol lipase: Mgll (130871969); abhydrolase domain-containing protein 16A: Abhd16a (130890598).

Further reactions:
- Glycerol => sn-Glycerol 3-phosphate. ATP + Glycerol <=> ADP + sn-Glycerol 3-phosphate (R00847, EC 2.7.1.30). Catalysed by glycerol kinase: Gk (130867659), 130886893.
- 1-Acylglycerol => 1-Acyl-sn-glycerol 3-phosphate. ATP + 1-Acylglycerol <=> ADP + 1-Acyl-sn-glycerol 3-phosphate (R02757, EC 2.7.1.94). Catalysed by acylglycerol kinase: Agk (130880318).
- 1-Acylglycerol => 1,2-Diacyl-sn-glycerol. Acyl-CoA + 1-Acylglycerol <=> CoA + 1,2-Diacyl-sn-glycerol (R03755, EC 2.3.1.22). Catalysed by 2-acylglycerol O-acyltransferase 3: Mogat3; 2-acylglycerol O-acyltransferase 2: Mogat2 (130865508); 2-acylglycerol O-acyltransferase 1: Mogat1 (130870310); DGAT1/2-independent enzyme synthesizing storage lipids: Tmem68 (130887817).
- 1,2-Diacyl-sn-glycerol => Phosphatidate. ATP + 1,2-Diacyl-sn-glycerol <=> ADP + Phosphatidate (R02240, EC 2.7.1.107). Catalysed by diacylglycerol kinase (ATP): Dgkd (130862730), Dgka (130866416), Dgki (130870387), Dgkg (130871037), Dgkq (130875425), Dgke (130877553), Dgkz (130880919), Dgkb (130882465), Dgkh (130884640).
- Digalactosyl-diacylglycerol => 1,2-Diacyl-3-beta-D-galactosyl-sn-glycerol. Digalactosyl-diacylglycerol + H2O <=> 1,2-Diacyl-3-beta-D-galactosyl-sn-glycerol + D-Galactose (R04470, EC 3.2.1.22). Catalysed by alpha-galactosidase: Gla (130867361).
- Triacylglycerol => Fatty acid + 1,2-Diacyl-sn-glycerol. Glycerol + Fatty acid <=> Triacylglycerol (R01350, EC 3.1.1.34). Catalysed by lipoprotein lipase: Lpl (130862900).
- 1-Acylglycerol => 1,2-Diacyl-sn-glycerol. 2,3-Dehydroacyl-CoA + 1-Acylglycerol <=> CoA + 1,2-Diacyl-sn-glycerol (R03756, EC 2.3.1.22). Catalysed by 2-acylglycerol O-acyltransferase 3: Mogat3; 2-acylglycerol O-acyltransferase 2: Mogat2; 2-acylglycerol O-acyltransferase 1: Mogat1; DGAT1/2-independent enzyme synthesizing storage lipids: Tmem68.
- Glycerone => Glycerone phosphate. ATP + Glycerone <=> ADP + Glycerone phosphate (R01011, EC 2.7.1.29). Catalysed by triose/dihydroxyacetone kinase / FAD-AMP lyase (cyclizing): Tkfc (130880768).
- Glycerol <=> D-Glyceraldehyde. Glycerol + NAD+ <=> D-Glyceraldehyde + NADH + H+ (R01036, EC 1.1.1.21). Catalysed by aldehyde reductase: 130874543.
- D-Glyceraldehyde <=> D-Glycerate. D-Glyceraldehyde + NAD+ + H2O <=> D-Glycerate + NADH + H+ (R01752, EC 1.2.1.3). Catalysed by aldehyde dehydrogenase (NAD+): Aldh2 (130871103), Aldh3a2 (130877260), Aldh1b1 (130887897); aldehyde dehydrogenase family 9 member A1: Aldh9a1 (130874372); aldehyde dehydrogenase family 7 member A1: Aldh7a1 (130886877).
- D-Glycerate => 2-Phospho-D-glycerate. D-Glycerate + ATP <=> 2-Phospho-D-glycerate + ADP (R08572, EC 2.7.1.165). Catalysed by glycerate 2-kinase: Glyctk (130873253).
- Glycerol <=> D-Glyceraldehyde. Glycerol + NADP+ <=> D-Glyceraldehyde + NADPH + H+ (R01041, EC 1.1.1.2, 1.1.1.21). Catalysed by alcohol dehydrogenase (NADP+): Akr1a1 (130884143); aldehyde reductase: 130874543.

Name of this pathway: Glycerolipid metabolism - Chionomys nivalis (European snow vole)
KEGG pathway cnl00561
Class: Metabolism > Lipid metabolism

Modules complete in this genome:
- Acylglycerol degradation (M00098)
- Triacylglycerol biosynthesis (M00089)
